IMP biosynthesis via de novo pathway in Tenacibaculum caenipelagi

Class: Purine metabolism. Proteins placed by automatic annotation (unreviewed entries).

Sub-pathway: IMP from 5-formamido-1-(5-phospho-D-ribosyl)imidazole-4-carboxamide
Step 1 of 1: IMP cyclohydrolase (EC 3.5.4.10); phosphoribosylaminoimidazolecarboxamide formyltransferase (EC 2.1.2.3). Genes: purH (DFQ07_2866, A0A4V3D2T3)
  IMP + H2O = 5-formamido-1-(5-phospho-D-ribosyl)imidazole-4-carboxamide [RHEA:18445]
  (6R)-10-formyltetrahydrofolate + 5-amino-1-(5-phospho-beta-D-ribosyl)imidazole-4-carboxamide = 5-formamido-1-(5-phospho-D-ribosyl)imidazole-4-carboxamide + (6S)-5,6,7,8-tetrahydrofolate [RHEA:22192]

Sub-pathway: N(1)-(5-phospho-D-ribosyl)glycinamide from 5-phospho-alpha-D-ribose 1-diphosphate
Step 2 of 2: phosphoribosylamine--glycine ligase (EC 6.3.4.13). Genes: purD (DFQ07_1097, A0A4R6THT3)
  5-phospho-beta-D-ribosylamine + glycine + ATP = N(1)-(5-phospho-beta-D-ribosyl)glycinamide + ADP + phosphate + H(+) [RHEA:17453]

Sub-pathway: N(2)-formyl-N(1)-(5-phospho-D-ribosyl)glycinamide from N(1)-(5-phospho-D-ribosyl)glycinamide (10-formyl THF route)
Step 1 of 1: phosphoribosylglycinamide formyltransferase 1 (EC 2.1.2.2). Genes: purN (DFQ07_0827, A0A4R6TE72)
  N(1)-(5-phospho-beta-D-ribosyl)glycinamide + (6R)-10-formyltetrahydrofolate = N(2)-formyl-N(1)-(5-phospho-beta-D-ribosyl)glycinamide + (6S)-5,6,7,8-tetrahydrofolate + H(+) [RHEA:15053]

Sub-pathway: 5-amino-1-(5-phospho-D-ribosyl)imidazole from N(2)-formyl-N(1)-(5-phospho-D-ribosyl)glycinamide
Step 1 of 2: phosphoribosylformylglycinamidine synthase (EC 6.3.5.3). Genes: purL (DFQ07_1961, A0A4R6TFW4)
  N(2)-formyl-N(1)-(5-phospho-beta-D-ribosyl)glycinamide + L-glutamine + ATP + H2O = 2-formamido-N(1)-(5-O-phospho-beta-D-ribosyl)acetamidine + L-glutamate + ADP + phosphate + H(+) [RHEA:17129]
Step 2 of 2: phosphoribosylformylglycinamidine cyclo-ligase (EC 6.3.3.1). Genes: DFQ07_0421 (A0A4R6THW2)
  2-formamido-N(1)-(5-O-phospho-beta-D-ribosyl)acetamidine + ATP = 5-amino-1-(5-phospho-beta-D-ribosyl)imidazole + ADP + phosphate + H(+) [RHEA:23032]

Sub-pathway: 5-amino-1-(5-phospho-D-ribosyl)imidazole-4-carboxylate from 5-amino-1-(5-phospho-D-ribosyl)imidazole (N5-CAIR route)
Step 1 of 2: 5-(carboxyamino)imidazole ribonucleotide synthase (EC 6.3.4.18). Genes: purK (DFQ07_0543, A0A4R6TI64)
  5-amino-1-(5-phospho-beta-D-ribosyl)imidazole + hydrogencarbonate + ATP = 5-carboxyamino-1-(5-phospho-D-ribosyl)imidazole + ADP + phosphate + 2 H(+) [RHEA:19317]
Step 2 of 2: 5-(carboxyamino)imidazole ribonucleotide mutase (EC 5.4.99.18). Genes: purE (DFQ07_0544, A0A4R6TIL9)
  5-carboxyamino-1-(5-phospho-D-ribosyl)imidazole + H(+) = 5-amino-1-(5-phospho-D-ribosyl)imidazole-4-carboxylate [RHEA:13193]

Sub-pathway: 5-amino-1-(5-phospho-D-ribosyl)imidazole-4-carboxamide from 5-amino-1-(5-phospho-D-ribosyl)imidazole-4-carboxylate
Step 1 of 2: phosphoribosylaminoimidazolesuccinocarboxamide synthase (EC 6.3.2.6). Genes: purC (DFQ07_0005, A0A4R6THA5)
  5-amino-1-(5-phospho-D-ribosyl)imidazole-4-carboxylate + L-aspartate + ATP = (2S)-2-[5-amino-1-(5-phospho-beta-D-ribosyl)imidazole-4-carboxamido]succinate + ADP + phosphate + 2 H(+) [RHEA:22628]
Step 2 of 2: adenylosuccinate lyase (EC 4.3.2.2). Genes: DFQ07_2238 (A0A4R6THY4)
  N(6)-(1,2-dicarboxyethyl)-AMP = fumarate + AMP [RHEA:16853]
  (2S)-2-[5-amino-1-(5-phospho-beta-D-ribosyl)imidazole-4-carboxamido]succinate = 5-amino-1-(5-phospho-beta-D-ribosyl)imidazole-4-carboxamide + fumarate [RHEA:23920]
